Organism: Carpinus fangiana
Source: MapMan bin assignment (PLAZA 5.0)

Biosynthesis (4):
Cfa000456, Cfa002439, Cfa020378, Cfa020596

MapMan bin: Cell wall organisation > pectin > rhamnogalacturonan II
Identifier: 21.3.3
Parent bin: Cell wall organisation > pectin
Child terms with annotated genes: Cell wall organisation > pectin > rhamnogalacturonan II > biosynthesis (4)
